Upstream protein: Slc4a1
Organism: Rattus norvegicus (translated from human by orthology)
Modification: phosphorylation
Evidence: text mining, prediction, high-throughput screens or automatic expansion of pathway diagrams; not curated as such by hand; the effect may be indirect

Proteins and sites reported downstream:
1. Rlc-a: Thr19 [REACH; PMID 26155737]; Ser20 [REACH; PMID 26155737]